L-serine biosynthesis in Pseudidiomarina aquimaris

Class: Amino-acid biosynthesis. Proteins placed by automatic annotation (unreviewed entries).

Sub-pathway: L-serine from 3-phospho-D-glycerate
Step 1 of 3: phosphoglycerate dehydrogenase (EC 1.1.1.95); 2-oxoglutarate reductase (EC 1.1.1.399). Genes: CWE21_09015 (A0A432XF95)
  (2R)-3-phosphoglycerate + NAD(+) = 3-phosphooxypyruvate + NADH + H(+) [RHEA:12641]
  (R)-2-hydroxyglutarate + NAD(+) = 2-oxoglutarate + NADH + H(+) [RHEA:49612]
Step 2 of 3: phosphoserine transaminase (EC 2.6.1.52). Genes: serC (CWE21_01085, A0A432XPU8)
  O-phospho-L-serine + 2-oxoglutarate = 3-phosphooxypyruvate + L-glutamate [RHEA:14329]
  4-(phosphooxy)-L-threonine + 2-oxoglutarate = (R)-3-hydroxy-2-oxo-4-phosphooxybutanoate + L-glutamate [RHEA:16573]
Step 3 of 3: phosphoserine phosphatase (EC 3.1.3.3). Genes: serB (CWE21_12870, A0A432XAW9)
  O-phospho-L-serine + H2O = L-serine + phosphate [RHEA:21208]
  O-phospho-D-serine + H2O = D-serine + phosphate [RHEA:24873]
